Organism: Belnapia rosea. Proteins placed by automatic annotation (unreviewed entries).

Sub-pathway: (S)-tetrahydrodipicolinate from L-aspartate
Step 1 of 4: aspartate kinase (EC 2.7.2.4). Genes: SAMN04487779_100514 (A0A1G6SGP1)
  L-aspartate + ATP = 4-phospho-L-aspartate + ADP [RHEA:23776]
Step 2 of 4: aspartate-semialdehyde dehydrogenase (EC 1.2.1.11). Genes: asd (SAMN04487779_1001975, A0A1G6LQ93), asd (SAMN04487779_1004225, A0A1G6S0Q0)
  L-aspartate 4-semialdehyde + phosphate + NADP(+) = 4-phospho-L-aspartate + NADPH + H(+) [RHEA:24284]
Step 3 of 4: 4-hydroxy-tetrahydrodipicolinate synthase (EC 4.3.3.7). Genes: dapA (SAMN04487779_1001409, A0A1G6K6M5)
  L-aspartate 4-semialdehyde + pyruvate = (2S,4S)-4-hydroxy-2,3,4,5-tetrahydrodipicolinate + H2O + H(+) [RHEA:34171]
Step 4 of 4: 4-hydroxy-tetrahydrodipicolinate reductase (EC 1.17.1.8). Genes: dapB (SAMN04487779_100823, A0A1G6UTR8)
  (S)-2,3,4,5-tetrahydrodipicolinate + NAD(+) + H2O = (2S,4S)-4-hydroxy-2,3,4,5-tetrahydrodipicolinate + NADH + H(+) [RHEA:35323]
  (S)-2,3,4,5-tetrahydrodipicolinate + NADP(+) + H2O = (2S,4S)-4-hydroxy-2,3,4,5-tetrahydrodipicolinate + NADPH + H(+) [RHEA:35331]

Sub-pathway: LL-2,6-diaminopimelate from (S)-tetrahydrodipicolinate (succinylase route)
Step 1 of 3: 2,3,4,5-tetrahydropyridine-2,6-dicarboxylate N-succinyltransferase (EC 2.3.1.117). Genes: dapD (SAMN04487779_1011158, A0A1G6X6I3)
  (S)-2,3,4,5-tetrahydrodipicolinate + succinyl-CoA + H2O = (S)-2-succinylamino-6-oxoheptanedioate + CoA [RHEA:17325]
Step 3 of 3: succinyl-diaminopimelate desuccinylase (EC 3.5.1.18). Genes: dapE (SAMN04487779_1011157, A0A1G6X412)
  N-succinyl-(2S,6S)-2,6-diaminopimelate + H2O = (2S,6S)-2,6-diaminopimelate + succinate [RHEA:22608]

Sub-pathway: DL-2,6-diaminopimelate from LL-2,6-diaminopimelate
Step 1 of 1: diaminopimelate epimerase (EC 5.1.1.7). Genes: dapF (SAMN04487779_10011204, A0A1G6MFR3)
  (2S,6S)-2,6-diaminopimelate = meso-2,6-diaminopimelate [RHEA:15393]

Sub-pathway: L-lysine from DL-2,6-diaminopimelate
Step 1 of 1: diaminopimelate decarboxylase (EC 4.1.1.20). Genes: lysA (SAMN04487779_1004216, A0A1G6S0U1)
  meso-2,6-diaminopimelate + H(+) = L-lysine + CO2 [RHEA:15101]

Pathway: L-lysine biosynthesis via DAP pathway (amino-acid biosynthesis) in Belnapia rosea.
